superpathway of L-lysine, L-threonine and L-methionine biosynthesis II

Organism: Arabidopsis thaliana
Source: AraCyc 15.0
This pathway was predicted computationally in this organism.

Identifier: PWY-724
Pathway class: Amino Acid Biosynthesis
Sub-pathways: L-lysine biosynthesis VI; L-homoserine biosynthesis; L-methionine biosynthesis II; L-threonine biosynthesis
Evidence: computational

Summary:
Supporting evidence for this pathway in Arabidopsis thaliana col: This pathway is on the list of Ubiquitous Plant Pathways, which includes pathways that are thought to be present in all or most land plants. 

Summary from MetaCyc:

Unlike the microbial aspartate superpathway where O-succinyl-homoserine is the intermediate for methionine biosynthesis from homoserine whereas O-phospho-homoserine is the intermediate for threonine biosynthesis (see superpathway of L-lysine, L-threonine and L-methionine biosynthesis I), plants utilize O-phospho-homoserine for the synthesis of both methionine and threonine. Thus in the plant aspartate superpathway O-phospho-homoserine is the branching point for methione and threonine biosynthesis, whereas in the microbial super pathway homoserine is the branching point.

Reaction steps:
[L-homoserine biosynthesis]
1. L-aspartate + ATP => L-aspartyl-4-phosphate + ADP (EC 2.7.2.4; ASPARTATEKIN-RXN)
   enzyme: aspartate kinase, encoded by AT3G02020.1; evidence: experimental, PMID 11569502
   enzyme: aspartate kinase, encoded by AK-HSDH1 (AT1G31230.1); activated by L-valine, L-serine, L-alanine, L-isoleucine, L-cysteine; inhibited by L-leucine; Km ATP 6500 µM, L-aspartate 2600 µM; evidence: experimental, PMID 16216875
   enzyme: aspartate kinase, encoded by AT3G02020.1; evidence: experimental, PMID 11569502. Note: This is a monofunctional aspartate kinase. The protein lacks the homoserine dehydrogenase domain. The enzyme activity was confirmed by functional complementation of a E. coli aspartate kinase mutant. No additional enzyme information is available.
   enzyme: aspartate kinase, encoded by AK-HSDH2 (AT4G19710.2); activated by L-cysteine, L-alanine, L-isoleucine, L-serine, L-leucine, L-valine; Km L-aspartate 6150 µM, ATP 2200 µM; evidence: experimental, PMID 16216875
   enzyme: aspartate kinase, encoded by AT5G14060.1; evidence: computational
   enzyme: aspartate kinase, encoded by AT5G13280.1; evidence: computational, PMID 9207839
2. H+ + NADPH + L-aspartyl-4-phosphate => NADP+ + phosphate + L-aspartate-semialdehyde (EC 1.2.1.11; ASPARTATE-SEMIALDEHYDE-DEHYDROGENASE-RXN)
   enzyme: aspartate semialdehyde dehydrogenase, encoded by AT1G14810.1; Km NADPH 92 µM; evidence: experimental, PMID 11812229. Note: The recombinant Arabidopsis ASDH showed cooperative behavior for aspartyl-4-phosphate with a K(0.5) value of 37 uM.
3. L-aspartate-semialdehyde + NAD(P)H + H+ => L-homoserine + NAD(P)+ (EC 1.1.1.3; HOMOSERDEHYDROG-RXN)
   enzyme: homoserine dehydrogenase, encoded by AT5G21060.2; located in cytosol; evidence: computational
   enzyme: homoserine dehydrogenase, encoded by AK-HSDH2 (AT4G19710.2); inhibited by L-cysteine; Km L-aspartate-semialdehyde 311 µM; evidence: experimental, PMID 16216875
   enzyme: homoserine dehydrogenase, encoded by AK-HSDH1 (AT1G31230.1); inhibited by L-cysteine; Km L-aspartate-semialdehyde 290 µM; evidence: experimental, PMID 16216875
[L-methionine biosynthesis II]
4. L-homoserine + ATP => H+ + O-phospho-L-homoserine + ADP (EC 2.7.1.39; HOMOSERKIN-RXN)
   enzyme: homoserine kinase, encoded by AT4G35295.1; evidence: computational
   enzyme: homoserine kinase, encoded by HSK (AT2G17265.1); prosthetic groups: Mg2+, K+; located in chloroplast; evidence: computational, experimental, PMID 15703056, 10562426. Note: The enzyme has substrate specificity for L-homoserine. D-homoserine, L- and D-serine cannot be used as substrates. The Km for homoserine is 0.40 mM. The Km for ATP is 0.32 mM.   This enzyme has a broad pH optimum between 7 and 9.  The enzyme activity increases with temperature up to 47 oC.  K+ and Mg 2+are required for the enzyme activity. The maximum enzyme activity is attained with K+ between 20 and 40 mM. The enzyme activity is 20 times higher with 3mM Mg2+ than without Mg.  The enzyme is not feedback inhibited by lysine, threonine or methionine.
5. L-cysteine + O-phospho-L-homoserine => L-cystathionine + phosphate (EC 2.5.1; CYSPH-RXN)
   enzyme: cystathionine gamma-synthase, encoded by AT1G33320.1; evidence: computational
   enzyme: cystathionine γ-synthase, encoded by AT3G01120.1; evidence: experimental, PMID 9531508
6. L-cystathionine => H+ + 2-aminoprop-2-enoate + L-homocysteine (EC 4.4.1.8; RXN-15131)
   enzyme: AT4G23590.1, encoded by AT4G23590.1
   enzyme: AT3G57050.1, encoded by AT3G57050.1; evidence: computational
7. S-methyl-L-methionine + L-homocysteine => H+ + 2 L-methionine (EC 2.1.1.10; MMUM-RXN)
   enzyme: homocysteine S-methyltransferase, encoded by AT3G22740.1; evidence: computational
   enzyme: S-methylmethionine:homocysteine S-methyltransferase, encoded by AT3G63250.1; Km S-methyl-L-methionine 50 µM; evidence: experimental, PMID 10747987
   enzyme: homocysteine S-methyltransferase, encoded by AT3G63250.1, AT3G25900.1; evidence: computational, experimental, PMID 10747987
   enzyme: S-methylmethionine:homocysteine S-methyltransferase, encoded by AT3G25900.1; inhibited by L-methionine; Km S-methyl-L-methionine 29 µM; evidence: experimental, PMID 10747987. Note: The enzyme is strongly inhibited by L-methionine.
8. S-adenosyl-L-methionine + L-homocysteine => H+ + S-adenosyl-L-homocysteine + L-methionine (EC 2.1.1; HOMOCYSTEINE-S-METHYLTRANSFERASE-RXN)
   enzyme: homocysteine S-methyltransferase, encoded by AT3G25900.1, AT3G63250.1; evidence: computational, experimental, PMID 10747987
   follows step 6
9. N5-methyl--tetrahydropteroyl tri-L-glutamate + L-homocysteine => tetrahydropteroyl tri-L-glutamate + L-methionine (EC 2.1.1.14; HOMOCYSMET-RXN)
   enzyme: methionine synthase, encoded by AT3G03780.1; evidence: experimental, PMID 15024005
   enzyme: 5-methyltetrahydropteroyltriglutamate:homocysteine S-methyltransferase, encoded by AT5G17920.1; evidence: experimental, PMID 15024005. Note: An Arabidopsis cDNA coding for methionine synthase (MS) was isolated using primers deduced from the MS sequences of Catharanthus roseus and Catharanthus blumei. The enzyme was cytosolic as confirmed by polyclonal antibodies raised against the recombinant Arabidopsis thaliana methionine synthase. This result was discussed as a result of cellular compartimentation for methionine biosynthesis, with the chloroplast catalyzing the conversion from cysteine to homocysteine and the cytosol producing methionine from homocysteine. Souther blot analysis suggested the existence of one gene copy for MS in Arabidopsis thaliana.
   enzyme: AT5G20980.1, encoded by AT5G20980.1; evidence: computational
   follows step 7, 6
[L-lysine biosynthesis VI]
10. pyruvate + L-aspartate-semialdehyde => (2S,4S)-4-hydroxy-2,3,4,5-tetrahydrodipicolinate + H2O + H+ (EC 4.3.3.7; DIHYDRODIPICSYN-RXN)
   enzyme: dihydrodipicolinate synthase, encoded by AT3G60880.2; inhibited by L-lysine (allosteric); evidence: computational, experimental, PMID 10758475
   enzyme: dihydrodipicolinate synthase, encoded by AT2G45440.1; evidence: computational, experimental, PMID 11069709
   follows step 2
11. (2S,4S)-4-hydroxy-2,3,4,5-tetrahydrodipicolinate + NADPH + H+ => (S)-2,3,4,5-tetrahydrodipicolinate + NADP+ + H2O (EC 1.17.1.8; RXN-14014)
   enzyme: AT5G52100, encoded by AT5G52100.1; evidence: computational
   enzyme: 4-hydroxy-tetrahydrodipicolinate reductase, encoded by AT3G59890.1, AT2G44040.1; evidence: computational
12. (S)-2,3,4,5-tetrahydrodipicolinate + L-glutamate + H2O + H+ <=> L,L-diaminopimelate + 2-oxoglutarate (EC 2.6.1.83; RXN-7737)
   enzyme: L,L-diaminopimelate aminotransferase, encoded by AT4G33680.1; cofactors: pyridoxal 5'-phosphate; Km L,L-diaminopimelate 67 µM, 2-oxoglutarate 8700 µM, L-glutamate 1900 µM, (S)-2,3,4,5-tetrahydrodipicolinate 38 µM; evidence: experimental, PMID 16361515. Note: The enzyme activity is specific towards L,L-DAP. meso-DAP, the isoform of L,L-DAP is not an effective substrate. L,L-DAP catalyzes a reversible reaction. Despite that the forward reaction towards lysine biosynthesis is unfavorable, the enzyme was shown to be involved in lysine biosynthesis under physiological conditions by functional complementation of the E.coli lysine biosynthesis double mutant of dapD and dapE.   In addition to Arabidopsis, the enzyme activity was detected from many photosynthetic organisms including a variety of vascular plants, moss, green alga, and cyanobacteria.
   enzyme: LL-diaminopimelate aminotransferase, encoded by AT2G13810.1; evidence: computational
13. L,L-diaminopimelate => meso-diaminopimelate (EC 5.1.1.7; DIAMINOPIMEPIM-RXN)
   enzyme: diaminopimelate epimerase, encoded by AT3G53580.1; evidence: computational, experimental, PMID 15652176
   enzyme: diaminopimelate epimerase, encoded by AT2G16520.1; evidence: computational
14. H+ + meso-diaminopimelate => CO2 + L-lysine (EC 4.1.1.20; DIAMINOPIMDECARB-RXN)
   enzyme: diaminopimelate decarboxylase, encoded by AT5G11880.1, AT3G14390.1; evidence: computational, experimental, PMID 15652176
[L-threonine biosynthesis]
15. O-phospho-L-homoserine + H2O => phosphate + L-threonine (EC 4.2.3.1; THRESYN-RXN)
   enzyme: threonine synthase, encoded by AT1G72810.1; evidence: computational
   enzyme: threonine synthase, encoded by MTO2 (AT4G29840.1); evidence: experimental, PMID 9748328
   follows step 4

Genes (33): AK3, AK-HSDH I, AK-HSDH II, CARAB-AK-LYS, AK-LYS1, AT1G14810, AT5G21060, AT4G35295, HSK, AT1G33320, MTO1, AT4G23590, CBL, HMT3, HMT2, HMT-1, MS2, ATMS1, MS3, DHDPS1, DHDPS2, CRR1, AT3G59890, AT2G44040, AGD2, ALD1, AT3G53580, AT2G16520, AT5G11880, AT3G14390, AT1G72810, MTO2, CORI3
